5-phospho-alpha-D-ribose 1-diphosphate biosynthesis in Streptomyces cellostaticus

Class: Metabolic intermediate biosynthesis. Proteins placed by automatic annotation (unreviewed entries).

Sub-pathway: 5-phospho-alpha-D-ribose 1-diphosphate from D-ribose 5-phosphate (route I)
Step 1 of 1: ribose-phosphate diphosphokinase (EC 2.7.6.1). Genes: prs (AQI88_21900, A0A101NJY3)
  D-ribose 5-phosphate + ATP = 5-phospho-alpha-D-ribose 1-diphosphate + AMP + H(+) [RHEA:15609]
